# Cell cycle > regulation > cyclin-dependent kinase inhibitor activities

Organism: Arabidopsis thaliana
Source: MapMan bin assignment (Mercator4 X4, Ensembl Plants 39)

Cell cycle > regulation > cyclin-dependent kinase inhibitor activities > KRP/ICK-type inhibitor (7):
- AT2G32710 (Cyclin-dependent kinase inhibitor family protein)
- ICK1 (Cyclin-dependent kinase inhibitor family protein)
- ICK5 (Cyclin-dependent kinase inhibitor family protein)
- KRP6 (KIP-related protein 6)
- ICK6 (inhibitor/interactor with cyclin-dependent kinase)
- KRP2 (KIP-related protein 2)
- ICK3 (Cyclin-dependent kinase inhibitor family protein)

Cell cycle > regulation > cyclin-dependent kinase inhibitor activities > SIM-type inhibitor (10):
- AT1G51355 (cyclin-dependent kinase inhibitor SMR3-like protein)
- AT2G37610 (uncharacterized protein)
- AT1G07500 (uncharacterized protein)
- AT3G27630 (cyclin-dependent kinase inhibitor SMR3-like protein)
- AT5G02220 (cyclin-dependent kinase inhibitor)
- AT1G10690 (cyclin-dependent kinase inhibitor)
- AT1G08180 (cyclin-dependent kinase inhibitor)
- AT1G60783 (cyclin-dependent kinase inhibitor SMR2-like protein)
- AT5G40460 (cyclin-dependent kinase inhibitor SMR3-like protein)
- AT3G20898 (uncharacterized protein)

Identifier: 13.1.3
Parent bin: Cell cycle > regulation
Child terms with annotated genes: Cell cycle > regulation > cyclin-dependent kinase inhibitor activities > KRP/ICK-type inhibitor (7); Cell cycle > regulation > cyclin-dependent kinase inhibitor activities > SIM-type inhibitor (10)
